Tetrahydrofolate interconversion in Allofranklinella schreckenbergeri

Class: One-carbon metabolism. Proteins placed by automatic annotation (unreviewed entries).

Member: glycine hydroxymethyltransferase (EC 2.1.2.1). Genes: glyA (EBQ25_07550, A0A3M6Q8Y7)
  (6R)-5,10-methylene-5,6,7,8-tetrahydrofolate + glycine + H2O = (6S)-5,6,7,8-tetrahydrofolate + L-serine [RHEA:15481]
Member: methylenetetrahydrofolate reductase (NADH) (EC 1.5.1.54); methylenetetrahydrofolate reductase [NAD(P)H] (EC 1.5.1.20). Genes: metF (EBQ25_10550, A0A3M6Q0P1)
  (6S)-5-methyl-5,6,7,8-tetrahydrofolate + NAD(+) = (6R)-5,10-methylene-5,6,7,8-tetrahydrofolate + NADH + H(+) [RHEA:19821]
Member: methenyltetrahydrofolate cyclohydrolase (EC 3.5.4.9); methylenetetrahydrofolate dehydrogenase (NADP(+)) (EC 1.5.1.5). Genes: folD (EBQ25_05310, A0A3M6QBH2)
  (6R)-5,10-methenyltetrahydrofolate + H2O = (6R)-10-formyltetrahydrofolate + H(+) [RHEA:23700]
  (6R)-5,10-methylene-5,6,7,8-tetrahydrofolate + NADP(+) = (6R)-5,10-methenyltetrahydrofolate + NADPH [RHEA:22812]
